Target: Nudcd1
Organism: Rattus norvegicus (translated from human by orthology)
Identifier: A0A9K3Y8F7

Regulation collected from pathway and interaction resources:
- E2f4 regulates transcription of Nudcd1 [HTRIdb; PMID 17531812]
- Foxp3 regulates transcription of Nudcd1 [HTRIdb; PMID 20554955]
- Binding partners, no direction known: A6IZ19 [HINT, IntAct, Lit-BM-17; PMID 33961781, 25036637]; Copb1 [HINT, IntAct, Lit-BM-17; PMID 29021621, 25036637]; Copg1 [HINT, IntAct, Lit-BM-17; PMID 33961781, 35271311, 25036637]